Fatty acid biosynthesis in Porcincola intestinalis

Class: Lipid metabolism. Proteins placed by automatic annotation (unreviewed entries).

Member: 3-oxoacyl-[acyl-carrier-protein] reductase (EC 1.1.1.100). Genes: fabG (FYJ35_07155, A0A6L5X612)
  a (3R)-hydroxyacyl-[ACP] + NADP(+) = a 3-oxoacyl-[ACP] + NADPH + H(+) [RHEA:17397]
Member: beta-ketoacyl-[acyl-carrier-protein] synthase I (EC 2.3.1.41); beta-ketoacyl-[acyl-carrier-protein] synthase II (EC 2.3.1.179). Genes: fabF (FYJ35_07150, A0A6L5X8P9)
  a fatty acyl-[ACP] + malonyl-[ACP] + H(+) = a 3-oxoacyl-[ACP] + holo-[ACP] + CO2 [RHEA:22836]
  (9Z)-hexadecenoyl-[ACP] + malonyl-[ACP] + H(+) = 3-oxo-(11Z)-octadecenoyl-[ACP] + holo-[ACP] + CO2 [RHEA:55040]
Other members. Genes: FYJ35_07185 (A0A6L5X372), acpP (FYJ35_07190, A0A6L5X3Q8), acpP (FYJ35_04505, A0A6L5X7E0)
